# Cell cycle organisation > DNA replication > elongation > single-stranded-DNA binding RPA complex

Organism: Tripterygium wilfordii
Source: MapMan bin assignment (PLAZA 5.0)

Cell cycle organisation > DNA replication > elongation > single-stranded-DNA binding RPA complex > component RPA1 (3):
TWI81G1098, TWI34G1166, TWI56G1436

Cell cycle organisation > DNA replication > elongation > single-stranded-DNA binding RPA complex > component RPA2 (2):
TWI63G0385, TWI32G1170

Cell cycle organisation > DNA replication > elongation > single-stranded-DNA binding RPA complex > component RPA3 (2):
TWI74G1617, TWI77G0302

Identifier: 13.2.3.5
Parent bin: Cell cycle organisation > DNA replication > elongation
Child terms with annotated genes: Cell cycle organisation > DNA replication > elongation > single-stranded-DNA binding RPA complex > component RPA1 (3); Cell cycle organisation > DNA replication > elongation > single-stranded-DNA binding RPA complex > component RPA2 (2); Cell cycle organisation > DNA replication > elongation > single-stranded-DNA binding RPA complex > component RPA3 (2)
